Pathway: DNA replication - Yoonia rhodophyticola
KEGG pathway yrh03030
Organism: Yoonia rhodophyticola (Prokaryotes > Bacteria > Alphaproteobacteria > Yoonia)
Genes are placed on KEGG's reference pathway by orthology. The organism may not use every step.
Only part of this genome's gene assignments is listed here.
Class: Genetic Information Processing > Replication and repair

A complex network of interacting proteins and enzymes is required for DNA replication. Generally, DNA replication follows a multistep enzymatic pathway. At the DNA replication fork, a DNA helicase (DnaB or MCM complex) precedes the DNA synthetic machinery and unwinds the duplex parental DNA in cooperation with the SSB or RPA. On the leading strand, replication occurs continuously in a 5 to 3 direction, whereas on the lagging strand, DNA replication occurs discontinuously by synthesis and joining of short Okazaki fragments. In prokaryotes, the leading strand replication apparatus consists of a DNA polymerase (pol III core), a sliding clamp (beta), and a clamp loader (gamma delta complex). The DNA primase (DnaG) is needed to form RNA primers. Normally, during replication of the lagging-strand DNA template, an RNA primer is removed either by an RNase H or by the 5 to 3 exonuclease activity of DNA pol I, and the DNA ligase joins the Okazaki fragments. In eukaryotes, three DNA polymerases (alpha, delta, and epsilon) have been identified. DNA primase forms a permanent complex with DNA polymerase alpha. PCNA and RFC function as a clamp and a clamp loader. FEN 1 and RNase H1 remove the RNA from the Okazaki fragments and DNA ligase I joins the DNA.

Genes:
ligA (AABB31_14040): DNA ligase (NAD+) [K01972; EC 6.5.1.2]
dnaG (AABB31_11285): DNA primase [K02316; EC 2.7.7.101]
polA (AABB31_19980): DNA polymerase I [K02335; EC 2.7.7.7]
dnaE (AABB31_21625): DNA polymerase III subunit alpha [K02337; EC 2.7.7.7]
dnaN (AABB31_03575): DNA polymerase III subunit beta [K02338; EC 2.7.7.7]
holA (AABB31_04110): DNA polymerase III subunit delta [K02340; EC 2.7.7.7]
dnaQ (AABB31_04515): DNA polymerase III subunit epsilon [K02342; EC 2.7.7.7]
AABB31_09765: DNA polymerase III subunit gamma/tau [K02343; EC 2.7.7.7]
rnhA (AABB31_06825): ribonuclease HI [K03469; EC 3.1.26.4]
